Vesicle trafficking > Golgi-ER retrograde trafficking > vesicle tethering > COG tethering complex > component COG5
Utricularia gibba, MapMan bin assignment (PLAZA 5.0)

Identifier: 22.2.3.1.5
Parent bin: Vesicle trafficking > Golgi-ER retrograde trafficking > vesicle tethering > COG tethering complex

Genes assigned to this bin (2):
- unitig_748.g8066
- unitig_46.g18287
